Pathway: Biotin metabolism - Candidatus Mikella endobia
KEGG pathway cmik00780
Organism: Candidatus Mikella endobia (Prokaryotes > Bacteria > Enterobacteria > Mikella)
The steps and any description are KEGG's general ones. This genome's genes are matched to them by orthology.
Class: Metabolism > Metabolism of cofactors and vitamins

Biotin (vitamin H or vitamin B7) is the essential cofactor of biotin-dependent carboxylases, such as pyruvate carboxylase and acetyl-CoA carboxylase. Mammals cannot synthesize biotin, while in bacteria, fungi, and plants it is synthesized from pimelate thioester through different pathways. In E. coli and many organisms, pimelate thioester is derived from malonyl-ACP. The pathway starts with the methylation to malonyl-ACP methyl ester, followed by the fatty acid chain elongation cycle to form pimeloyl-ACP methyl ester, which is then demethylated to form pimeloyl-ACP. Pimeloyl-ACP is converted to biotin through the final four steps in the biotin bicyclic ring assembly, which are conserved among biotin-producing organisms. In B. subtilis, biotin is derived from pimeloyl-ACP formed by oxidative cleavage of long-chain acyl-ACPs. Some bacteria synthesize biotin from pimeloyl-CoA derived from pimelate. Biotin is covalently attached to biotin-dependent carboxylase by biotin protein ligase, also known as holocarboxylase synthase in mammals, to form an active holocarboxylase. After degradation of the biotinylated carboxylase into biocytin, it is further degraded by biotinidase to release free biotin, which is recycled in holocarboxylase synthesis. Biotin is catabolized by beta-oxidation of the valeric acid side chain or oxidation of sulfur in the heterocyclic ring.

Pimeloyl-ACP biosynthesis, BioC-BioH pathway, malonyl-ACP => pimeloyl-ACP (module M00572, partly present):
Step 1: Malonyl-[acyl-carrier protein] => Malonyl-[acp] methyl ester. Reaction R09543. No gene is listed for this step.
Step 2: Malonyl-[acp] methyl ester => 3-Ketoglutaryl-[acp] methyl ester. Malonyl-[acp] methyl ester + Malonyl-[acyl-carrier protein] <=> 3-Ketoglutaryl-[acp] methyl ester + CO2 + Acyl-carrier protein (R10115, EC 2.3.1.41). Catalysed by 3-oxoacyl-[acyl-carrier-protein] synthase I: fabB (PMARG_ME00155).
Step 3: 3-Ketoglutaryl-[acp] methyl ester => 3-Hydroxyglutaryl-[acp] methyl ester. 3-Ketoglutaryl-[acp] methyl ester + NADPH + H+ <=> 3-Hydroxyglutaryl-[acp] methyl ester + NADP+ (R10116, EC 1.1.1.100). Catalysed by 3-oxoacyl-[acyl-carrier protein] reductase: fabG (PMARG_ME00307).
Step 4: 3-Hydroxyglutaryl-[acp] methyl ester => Enoylglutaryl-[acp] methyl ester. 3-Hydroxyglutaryl-[acp] methyl ester <=> Enoylglutaryl-[acp] methyl ester + H2O (R10117, EC 4.2.1.59). Catalysed by 3-hydroxyacyl-[acyl-carrier-protein] dehydratase: fabZ (PMARG_ME00245).
Step 5: Enoylglutaryl-[acp] methyl ester => Glutaryl-[acp] methyl ester. Enoylglutaryl-[acp] methyl ester + NADPH + H+ <=> Glutaryl-[acp] methyl ester + NADP+ (R10118, EC 1.3.1.10). Catalysed by enoyl-[acyl-carrier protein] reductase I: fabI (PMARG_ME00134).
Step 6: Glutaryl-[acp] methyl ester => 3-Ketopimeloyl-[acp] methyl ester. Glutaryl-[acp] methyl ester + Malonyl-[acyl-carrier protein] <=> 3-Ketopimeloyl-[acp] methyl ester + CO2 + Acyl-carrier protein (R10119, EC 2.3.1.41). Catalysed by 3-oxoacyl-[acyl-carrier-protein] synthase I: fabB.
Step 7: 3-Ketopimeloyl-[acp] methyl ester => 3-Hydroxypimeloyl-[acp] methyl ester. 3-Ketopimeloyl-[acp] methyl ester + NADPH + H+ <=> 3-Hydroxypimeloyl-[acp] methyl ester + NADP+ (R10120, EC 1.1.1.100). Catalysed by 3-oxoacyl-[acyl-carrier protein] reductase: fabG.
Step 8: 3-Hydroxypimeloyl-[acp] methyl ester => Enoylpimeloyl-[acp] methyl ester. 3-Hydroxypimeloyl-[acp] methyl ester <=> Enoylpimeloyl-[acp] methyl ester + H2O (R10121, EC 4.2.1.59). Catalysed by 3-hydroxyacyl-[acyl-carrier-protein] dehydratase: fabZ.
Step 9: Enoylpimeloyl-[acp] methyl ester => Pimeloyl-[acyl-carrier protein] methyl ester. Enoylpimeloyl-[acp] methyl ester + NADPH + H+ <=> Pimeloyl-[acyl-carrier protein] methyl ester + NADP+ (R10122, EC 1.3.1.10). Catalysed by enoyl-[acyl-carrier protein] reductase I: fabI.
Step 10: Pimeloyl-[acyl-carrier protein] methyl ester => Pimeloyl-[acyl-carrier protein]. Reaction R09725. No gene is listed for this step.
